SNARE interactions in vesicular transport - Amphimedon queenslandica (sponge)
KEGG pathway aqu04130
Organism: Amphimedon queenslandica (sponge) (Eukaryotes > Animals > other Metazoa > Poriferans)
Genes are placed on KEGG's reference pathway by orthology. The organism may not use every step.
Class: Genetic Information Processing > Folding, sorting and degradation

## Interactions and regulation (reference wiring, genes placed by orthology)
* Key: -> activation, -| inhibition, => induced expression, =| repressed expression, --- binding, -+- dissociation, ..> indirect effect, -/- lost interaction, ... state change.
* 100631699 [VAMP3] group (100631699 [VAMP3], 100642015 [VAMP3], 105314129 [VAMP3], 109590054 [VAMP3]) -> the complex of 100635616 [SNAP23] + 100641516 [STX1A] group (100641516 [STX1A], 105313376 [STX1A], 105313382 [STX1A], 105315010 [STX1A], 100637342 [STX1B_2_3], 105313378 [STX1B_2_3], 105313381 [STX1B_2_3], 109588557 [STX1B_2_3], 109588558 [STX1B_2_3])
* 100632328 [VAMP4]/109585849 [VAMP4] -> the complex of 100635616 [SNAP23] + 100641516 [STX1A] group
* 100632328 [VAMP4]/109585849 [VAMP4] -> the complex of 100636049 [STX16]/100636175 [STX16]/105314904 [STX16] + 100637008 [STX6] + 100639353 [VTI1]/100641197 [VTI1]
* 100637404 [YKT6] -> the complex of 100639353 [VTI1]/100641197 [VTI1] + 100639640 [STX8] + 100639043 [STX7]/100641566 [STX7]
* 100633238 [BET1]/100633367 [BET1] -> the complex of 100636741 [SEC22] + 105313484 [GOSR2] + 100636964 [STX5]
* 100636741 [SEC22] -> the complex of 100634270 [SEC20] + 105313845 [USE1]/105314988 [USE1] + 100637176 [STX18]

## Genes
* 100641516: syntaxin-1A-like isoform X2 [K04560]
* 105313376: syntaxin-1A-like isoform X1 [K04560]
* 105313382: syntaxin-1A-like isoform X1 [K04560]
* 105315010: syntaxin-1A homolog [K04560]
* 100637342: syntaxin-1A-like [K08486]
* 105313378: syntaxin-1A-like [K08486]
* 105313381: syntaxin-1B-like [K08486]
* 109588557: syntaxin-2-like isoform X1 [K08486]
* 109588558: syntaxin-2-like [K08486]
* 100639043: putative syntaxin-3 [K08488]
* 100641566: putative syntaxin-4 [K08488]
* 100636049: syntaxin-16-like [K08489]
* 100636175: syntaxin-16-like [K08489]
* 105314904: syntaxin-16-like [K08489]
* 100636964: syntaxin-5-like [K08490]
* 100632249: syntaxin-17-like [K08491]
* 100637176: syntaxin-18-like [K08492]
* 100639353: vesicle transport through interaction with t-SNAREs homolog 1B-like [K08493]
* 100641197: vesicle transport through interaction with t-SNAREs homolog 1A-like [K08493]
* 105313484: Golgi SNAP receptor complex member 2-like [K08496]
* 100634270: vesicle transport protein SEC20-like [K08497]
* 100637008: syntaxin-6-like [K08498]
* 100639640: syntaxin-8-like [K08501]
* 100633238: BET1 homolog [K08504]
* 100633367: BET1 homolog [K08504]
* 105313845: vesicle transport protein USE1-like [K08507]
* 105314988: vesicle transport protein USE1-like [K08507]
* 100635616: synaptosomal-associated protein 25-A-like [K08508]
* 100637284: soluble NSF attachment protein 29-like [K08509]
* 100631699: synaptobrevin-like [K13505]
* 100642015: vesicle-associated membrane protein 8-like [K13505]
* 105314129: vesicle-associated membrane protein 3-like [K13505]
* 109590054: vesicle-associated membrane protein 3-like [K13505]
* 100632328: vesicle-associated membrane protein 4-like [K08513]
* 109585849: vesicle-associated membrane protein 8-like [K08513]
* 100636078: putative vesicle-associated membrane protein 726 [K08515]
* 105316480: vesicle-associated membrane protein 7-like [K08515]
* 100637404: synaptobrevin homolog YKT6-like [K08516]
* 100636741: vesicle-trafficking protein SEC22b-like [K08517]
